Starch and sucrose metabolism - Citrobacter freundii CFNIH1
KEGG pathway cfd00500
Organism: Citrobacter freundii CFNIH1 (Prokaryotes > Bacteria > Enterobacteria > Citrobacter)
Derived from the reference map by orthology, which does not show that the pathway is active here.
Class: Metabolism > Carbohydrate metabolism

[Glycogen biosynthesis, glucose-1P => glycogen/starch (module M00854, complete in this genome)]
Step 1: D-Glucose 1-phosphate => UDP-glucose. UTP + D-Glucose 1-phosphate <=> Diphosphate + UDP-glucose (R00289, EC 2.7.7.9). Catalysed by UTP--glucose-1-phosphate uridylyltransferase: CFNIH1_19390, CFNIH1_21445.
Step 2: UDP-glucose => Amylose. Reaction R00292. No gene is listed for this step.
Step 3: From the substrate of step 1: D-Glucose 1-phosphate => ADP-glucose. ATP + D-Glucose 1-phosphate <=> Diphosphate + ADP-glucose (R00948, EC 2.7.7.27). Catalysed by glucose-1-phosphate adenylyltransferase: glgC (CFNIH1_04785).
Step 4: ADP-glucose => Amylose. ADP-glucose + Amylose <=> ADP + Amylose (R02421, EC 2.4.1.21). Catalysed by starch synthase: glgA (CFNIH1_04780).
Step 5: Amylose <=> Starch (R02110, EC 2.4.1.18). Catalysed by 1,4-alpha-glucan branching enzyme: CFNIH1_04795.

[Glycogen degradation, glycogen => glucose-6P (module M00855, complete in this genome)]
Step 1: Starch => D-Glucose 1-phosphate. Starch + Orthophosphate <=> Amylose + D-Glucose 1-phosphate (R02111, EC 2.4.1.1). Catalysed by glycogen phosphorylase: CFNIH1_04745, CFNIH1_04775; 4-alpha-glucanotransferase: malQ (CFNIH1_04740); glycogen debranching enzyme: CFNIH1_04790.
Step 2: D-Glucose 1-phosphate <=> D-Glucose 6-phosphate (R08639, EC 5.4.2.2). Catalysed by phosphoglucomutase: CFNIH1_13570.

[Further reactions]
- D-Glucose => D-Glucose 6-phosphate. ATP + D-Glucose <=> ADP + D-Glucose 6-phosphate (R00299, EC 2.7.1.2). Catalysed by glucokinase: glk (CFNIH1_23380).
- alpha,alpha-Trehalose => D-Glucose. alpha,alpha-Trehalose + H2O <=> 2 D-Glucose (R00010, EC 3.2.1.28). Catalysed by alpha,alpha-trehalase: treF (CFNIH1_05200), treA (CFNIH1_19700).
- beta-D-Glucose 1-phosphate <=> D-Glucose 6-phosphate (R11310, EC 5.4.2.6). Catalysed by beta-phosphoglucomutase: CFNIH1_18655.
- D-Glucose 6-phosphate <=> D-Fructose 6-phosphate (R00771, EC 5.3.1.9). Catalysed by glucose-6-phosphate isomerase: pgi (CFNIH1_07790).
- UDP-glucose + D-Glucose 6-phosphate => alpha,alpha'-Trehalose 6-phosphate. UDP-glucose + alpha-D-Glucose 6-phosphate <=> UDP + alpha,alpha'-Trehalose 6-phosphate (R02737, EC 2.4.1.15). Catalysed by trehalose 6-phosphate synthase: CFNIH1_20655.
- alpha,alpha'-Trehalose 6-phosphate => D-Glucose + D-Glucose 6-phosphate. H2O + alpha,alpha'-Trehalose 6-phosphate <=> D-Glucose + D-Glucose 6-phosphate (R00837, EC 3.2.1.93). Catalysed by trehalose-6-phosphate hydrolase: CFNIH1_08955.
- alpha,alpha'-Trehalose 6-phosphate => alpha,alpha-Trehalose. alpha,alpha'-Trehalose 6-phosphate + H2O <=> alpha,alpha-Trehalose + Orthophosphate (R02778, EC 3.1.3.12). Catalysed by trehalose 6-phosphate phosphatase: CFNIH1_20660.
- alpha,alpha-Trehalose => alpha,alpha'-Trehalose 6-phosphate. alpha,alpha-Trehalose + Protein N(pi)-phospho-L-histidine <=> alpha,alpha'-Trehalose 6-phosphate + Protein histidine (R02780, EC 2.7.1.201). Catalysed by sugar PTS system EIIA component: CFNIH1_23520; trehalose PTS system EIIBC or EIIBCA component: CFNIH1_08960.
- Cellobiose => D-Glucose. Cellobiose + H2O <=> 2 D-Glucose (R00306, EC 3.2.1.21). Catalysed by beta-glucosidase: CFNIH1_21920.
- Cellobiose => 6-Phospho-beta-D-glucosyl-(1,4)-D-glucose. Protein N(pi)-phospho-L-histidine + Cellobiose <=> Protein histidine + 6-Phospho-beta-D-glucosyl-(1,4)-D-glucose (R11172, EC 2.7.1.205). Catalysed by cellobiose PTS system EIIA component: CFNIH1_06400, CFNIH1_07540, CFNIH1_16540; cellobiose PTS system EIIB component: CFNIH1_06385, CFNIH1_07545, CFNIH1_16530; cellobiose PTS system EIIC component: CFNIH1_06390, CFNIH1_09530, CFNIH1_16535.
- 6-Phospho-beta-D-glucosyl-(1,4)-D-glucose => D-Glucose 6-phosphate + D-Glucose. 6-Phospho-beta-D-glucosyl-(1,4)-D-glucose + H2O <=> D-Glucose + D-Glucose 6-phosphate (R00839, EC 3.2.1.86). Catalysed by 6-phospho-beta-glucosidase: CFNIH1_16550; 6-phospho-beta-glucosidase: CFNIH1_00585, CFNIH1_01495, CFNIH1_06395, CFNIH1_23855.
- Cellodextrin => Cellobiose + D-Glucose. Cellodextrin + (n-2) H2O <=> (n-2) D-Glucose + Cellobiose (R02887, EC 3.2.1.21). Catalysed by beta-glucosidase: CFNIH1_21920.
- Starch <=> Dextrin + Maltose (R02112, EC 3.2.1.1). Catalysed by alpha-amylase: malS (CFNIH1_05465), CFNIH1_20860.
- Maltose => D-Glucose. Maltose + H2O <=> 2 D-Glucose (R00028, EC 3.2.1.20). Catalysed by alpha-glucosidase: CFNIH1_06005, CFNIH1_12070, CFNIH1_14215.
- Maltose => Maltose 6'-phosphate. Protein N(pi)-phospho-L-histidine + Maltose <=> Protein histidine + Maltose 6'-phosphate (R04111, EC 2.7.1.208). Catalysed by sugar PTS system EIIA component: CFNIH1_23520; maltose/glucose PTS system EIICB component: CFNIH1_00825, CFNIH1_17375.
- Maltose => D-Glucose + Amylose. Amylose + n D-Glucose <=> n Maltose (R05196, EC 2.4.1.25). Catalysed by 4-alpha-glucanotransferase: malQ.
- Maltodextrin => Maltose. Maltodextrin + H2O <=> Maltose (R11262, EC 3.2.1.1). Catalysed by alpha-amylase: malS, CFNIH1_20860.
- Sucrose => D-Glucose + D-Fructose. Sucrose + H2O <=> D-Fructose + D-Glucose (R00801, EC 3.2.1.20). Catalysed by alpha-glucosidase: CFNIH1_06005, CFNIH1_12070, CFNIH1_14215.
- D-Fructose => D-Fructose 6-phosphate. ATP + D-Fructose <=> ADP + D-Fructose 6-phosphate (R00760, EC 2.7.1.4). Catalysed by fructokinase: CFNIH1_12030.
- Sucrose => Sucrose 6-phosphate. Sucrose + Protein N(pi)-phospho-L-histidine <=> Sucrose 6-phosphate + Protein histidine (R00811, EC 2.7.1.211). Catalysed by sucrose PTS system EIIBCA or EIIBC component: CFNIH1_24200.
- beta-D-Glucoside => D-Glucose. beta-D-Glucoside + H2O <=> D-Glucose + ROH (R03527, EC 3.2.1.21). Catalysed by beta-glucosidase: CFNIH1_21920.

[Compounds on the reference map, across all species]
UDP-glucose; D-Glucose; D-Fructose 6-phosphate; Sucrose; D-Glucose 6-phosphate; D-Fructose; D-Glucose 1-phosphate; Cellobiose; Maltose; Isomaltose; Starch; Dextran; GDP-glucose; ADP-glucose; CDP-glucose; beta-D-Glucose 1-phosphate; alpha,alpha'-Trehalose 6-phosphate; Amylose; Dextrin; Cellulose; beta-D-Glucoside; 1,3-beta-D-Glucan; Cyclomaltodextrin; alpha,alpha-Trehalose; alpha-D-Glucose 1,6-bisphosphate; Levanbiose; Cellodextrin; Maltodextrin; Sucrose 6'-phosphate; Maltose 6'-phosphate; (2,1-beta-D-Fructosyl)n; 6-Phospho-beta-D-glucosyl-(1,4)-D-glucose; 3-Ketosucrose; Levan; 1-alpha-D-[(1->4)-alpha-D-Glucosyl](n-1)-alpha-D-glucopyranoside; Sucrose 6-phosphate; alpha-Maltose 1-phosphate

[Modules complete in this genome]
- Glycogen degradation, glycogen => glucose-6P (M00855)
- Glycogen biosynthesis, glucose-1P => glycogen/starch (M00854)

[Related pathways]
- Glycolysis / Gluconeogenesis; Mycolic acid biosynthesis; Amino sugar and nucleotide sugar metabolism
